L-histidine degradation into L-glutamate in Panthera tigris altaica

Class: Amino-acid degradation. Proteins placed by automatic annotation (unreviewed entries).

Sub-pathway: N-formimidoyl-L-glutamate from L-histidine
Step 1 of 3: histidine ammonia-lyase (EC 4.3.1.3). Genes: ENSPTIG00000011595.1 (A0A8C9JNV6)
  L-histidine = trans-urocanate + NH4(+) [RHEA:21232]
Step 2 of 3: urocanate hydratase (EC 4.2.1.49). Genes: ENSPTIG00000014212.1 (A0A8C9M904)
  4-imidazolone-5-propanoate = trans-urocanate + H2O [RHEA:13101]
Step 3 of 3: imidazolonepropionase (EC 3.5.2.7). Genes: AMDHD1 (A0A8C9M6E1)
  4-imidazolone-5-propanoate + H2O = N-formimidoyl-L-glutamate [RHEA:23660]

Not placed at a step:
Other members. Genes: ENSPTIG00000006361.1 (A0A8C9J7K2)
